Organism: Medicago truncatula
Source: MapMan bin assignment (PLAZA 5.0)

Genes assigned to this bin (2):
- Medtr1g072170
- Medtr8g040070

MapMan bin: Protein biosynthesis > organelle machinery > translation termination > ribosome recycling factor (RRF)
Identifier: 17.7.5.3
Parent bin: Protein biosynthesis > organelle machinery > translation termination
